MapMan bin: Protein modification > cysteine disulfide formation > endoplasmic reticulum
Species: Oryza brachyantha
Database: MapMan bin assignment (PLAZA 5.0)
Identifier: 18.12.1
Parent bin: Protein modification > cysteine disulfide formation
Child terms with annotated genes: Protein modification > cysteine disulfide formation > endoplasmic reticulum > thiol-disulfide oxidoreductase (ERO) (1); Protein modification > cysteine disulfide formation > endoplasmic reticulum > protein disulfide isomerase (PDI-M) (1); Protein modification > cysteine disulfide formation > endoplasmic reticulum > protein disulfide isomerase (PDI-B) (2); Protein modification > cysteine disulfide formation > endoplasmic reticulum > protein disulfide isomerase (PDI-L) (5); Protein modification > cysteine disulfide formation > endoplasmic reticulum > protein disulfide isomerase (PDI-A) (4); Protein modification > cysteine disulfide formation > endoplasmic reticulum > protein disulfide isomerase (PDI-S) (2)

Protein modification > cysteine disulfide formation > endoplasmic reticulum > thiol-disulfide oxidoreductase (ERO) (1):
- OB03G40220

Protein modification > cysteine disulfide formation > endoplasmic reticulum > protein disulfide isomerase (PDI-M) (1):
OB09G18830

Protein modification > cysteine disulfide formation > endoplasmic reticulum > protein disulfide isomerase (PDI-B) (2):
OB02G27630 LOC102720516

Protein modification > cysteine disulfide formation > endoplasmic reticulum > protein disulfide isomerase (PDI-L) (5):
LOC102716935, LOC102720406, LOC102716400, OB11G14700, LOC102712912

Protein modification > cysteine disulfide formation > endoplasmic reticulum > protein disulfide isomerase (PDI-A) (4):
- LOC102700238 (protein disulfide isomerase-like 2-1)
- LOC102704129 (protein disulfide isomerase-like 5-1)
- LOC102712581 (protein disulfide isomerase-like 2-2)
- OB09G18830

Protein modification > cysteine disulfide formation > endoplasmic reticulum > protein disulfide isomerase (PDI-S) (2):
LOC102712581, LOC102700238
